Organism: Pinus taeda

Inferred computationally, by protein orthology, from the curated rice pathway; names of forms and residue numbers follow that pathway's proteins.

Steps, following the curated links (steps without a link are placed after those that make their inputs):

Step 1: 18:1-16:1-MGDG->18:2-16:1-MGDG
Inputs: 18:1-16:1-MGDG
Outputs: 18:2-16:1-MGDG
Compartment: cytosol
Catalysed by: Omega-6-fatty acid desaturase, omega-6 fatty acid desaturase activity
Where:
  Omega-6-fatty acid desaturase = any of Homologues of fatty acid desaturase (LOC_OS07G23410.1), PITA_000012452-RA
  Homologues of fatty acid desaturase (LOC_OS07G23410.1) = any of PITA_000023105-RA, PITA_000027912-RA
Followed by: step 2

Step 2: 18:2-16:1-MGDG->18:3-16:1-MGDG
Inputs: 18:2-16:1-MGDG
Outputs: 18:3-16:1-MGDG
Compartment: cytosol
Catalysed by: PITA_000007413-RA, omega-3 fatty acid desaturase activity (EC 1.14.99)
Followed by: step 3

Step 3: 18:3-16:1-MGDG->18:3-16:2-MGDG
Inputs: 18:3-16:1-MGDG
Outputs: 18:3-16:2-MGDG
Compartment: cytosol
Catalysed by: Omega-6-fatty acid desaturase, omega-6 fatty acid desaturase activity
Followed by: step 8

Step 4: 18:2-16:1-MGDG->18:2-16:2-MGDG
Inputs: 18:2-16:1-MGDG
Outputs: 18:2-16:2-MGDG
Compartment: cytosol
Catalysed by: Omega-6-fatty acid desaturase, omega-6 fatty acid desaturase activity
Followed by: step 9

Step 5: 18:1-16:1-MGDG->18:1-16:2-MGDG
Inputs: 18:1-16:1-MGDG
Outputs: 18:1-16:2-MGDG
Compartment: cytosol
Catalysed by: Omega-6-fatty acid desaturase, omega-6 fatty acid desaturase activity
Followed by: step 10, step 6

Step 6: 18:1-16:2-MGDG->18:2-16:2-MGDG
Inputs: 18:1-16:2-MGDG
Outputs: 18:2-16:2-MGDG
Compartment: cytosol
Catalysed by: Omega-6-fatty acid desaturase, omega-6 fatty acid desaturase activity
Followed by: step 9, step 7

Step 7: 18:2-16:2-MGDG->18:3-16:2-MGDG
Inputs: 18:2-16:2-MGDG
Outputs: 18:3-16:2-MGDG
Compartment: cytosol
Catalysed by: PITA_000007413-RA, omega-3 fatty acid desaturase activity (EC 1.14.99)
Followed by: step 8

Step 8: 18:3-16:2-MGDG->18:3-16:3-MGDG
Inputs: 18:3-16:2-MGDG
Outputs: 18:3-16:3-MGDG
Compartment: cytosol
Catalysed by: PITA_000007413-RA, omega-3 fatty acid desaturase activity (EC 1.14.99)

Step 9: 18:2-16:2-MGDG->18:2-16:3-MGDG
Inputs: 18:2-16:2-MGDG
Outputs: 18:2-16:3-MGDG
Compartment: cytosol
Catalysed by: PITA_000007413-RA, omega-3 fatty acid desaturase activity (EC 1.14.99)
Followed by: step 12

Step 10: 18:1-16:2-MGDG->18:1-16:3-MGDG
Inputs: 18:1-16:2-MGDG
Outputs: 18:1-16:3-MGDG
Compartment: cytosol
Catalysed by: PITA_000007413-RA, omega-3 fatty acid desaturase activity (EC 1.14.99)
Followed by: step 11

Step 11: 18:1-16:3-MGDG->18:2-16:3-MGDG
Inputs: 18:1-16:3-MGDG
Outputs: 18:2-16:3-MGDG
Compartment: cytosol
Catalysed by: Omega-6-fatty acid desaturase, omega-6 fatty acid desaturase activity
Followed by: step 12

Step 12: 18:2-16:3-MGDG->18:3-16:3-MGDG
Inputs: 18:2-16:3-MGDG
Outputs: 18:3-16:3-MGDG
Compartment: cytosol
Catalysed by: PITA_000007413-RA, omega-3 fatty acid desaturase activity (EC 1.14.99)

Step 13: 18:1-16:0-MGDG->18:2-16:0-MGDG
Inputs: 18:1-16:0-MGDG
Outputs: 18:2-16:0-MGDG
Compartment: cytosol
Catalysed by: Omega-6-fatty acid desaturase, omega-6 fatty acid desaturase activity
Followed by: step 14

Step 14: 18:2-16:0-MGDG->18:3-16:0-MGDG
Inputs: 18:2-16:0-MGDG
Outputs: 18:3-16:0-MGDG
Compartment: cytosol
Catalysed by: PITA_000007413-RA, omega-3 fatty acid desaturase activity (EC 1.14.99)

Step 15: 18:2-18:2-DGDG->18:3-18:2-DGDG
Inputs: 18:2-18:2-DGDG
Outputs: 18:3-18:2-DGDG
Compartment: cytosol
Catalysed by: PITA_000007413-RA, omega-3 fatty acid desaturase activity (EC 1.14.99)
Followed by: step 16

Step 16: 18:3-18:2-DGDG->18:3-18:3-DGDG
Inputs: 18:3-18:2-DGDG
Outputs: 18:3-18:3-DGDG
Compartment: cytosol
Catalysed by: PITA_000007413-RA, omega-3 fatty acid desaturase activity (EC 1.14.99)

Step 17: 18:2-18:2-DGDG->18:2-18:3-DGDG
Inputs: 18:2-18:2-DGDG
Outputs: 18:2-18:3-DGDG
Compartment: cytosol
Catalysed by: PITA_000007413-RA, omega-3 fatty acid desaturase activity (EC 1.14.99)
Followed by: step 18

Step 18: 18:2-18:3-DGDG->18:3-18:3-DGDG
Inputs: 18:2-18:3-DGDG
Outputs: 18:3-18:3-DGDG
Compartment: cytosol
Catalysed by: PITA_000007413-RA, omega-3 fatty acid desaturase activity (EC 1.14.99)

Step 19: 18:1-16:0-DGDG->18:2-16:0-DGDG
Inputs: 18:1-16:0-DGDG
Outputs: 18:2-16:0-DGDG
Compartment: cytosol
Catalysed by: Omega-6-fatty acid desaturase, omega-6 fatty acid desaturase activity
Followed by: step 20

Step 20: 18:2-16:0-DGDG->18:3-16:0-DGDG
Inputs: 18:2-16:0-DGDG
Outputs: 18:3-16:0-DGDG
Compartment: cytosol
Catalysed by: PITA_000007413-RA, omega-3 fatty acid desaturase activity (EC 1.14.99)

Step 21: 18:2-18:2-MGDG->18:2-18:3-MGDG
Inputs: 18:2-18:2-MGDG
Outputs: 18:2-18:3-MGDG
Compartment: cytosol
Catalysed by: PITA_000007413-RA, omega-3 fatty acid desaturase activity (EC 1.14.99)
Followed by: step 22

Step 22: 18:2-18:3-MGDG->18:3-18:3-MGDG
Inputs: 18:2-18:3-MGDG
Outputs: 18:3-18:3-MGDG
Compartment: cytosol
Catalysed by: PITA_000007413-RA, omega-3 fatty acid desaturase activity (EC 1.14.99)

Step 23: 18:2-18:2-MGDG->18:3-18:2-MGDG
Inputs: 18:2-18:2-MGDG
Outputs: 18:3-18:2-MGDG
Compartment: cytosol
Catalysed by: PITA_000007413-RA, omega-3 fatty acid desaturase activity (EC 1.14.99)
Followed by: step 24

Step 24: 18:3-18:2-MGDG->18:3-18:3-MGDG
Inputs: 18:3-18:2-MGDG
Outputs: 18:3-18:3-MGDG
Compartment: cytosol
Catalysed by: PITA_000007413-RA, omega-3 fatty acid desaturase activity (EC 1.14.99)

Step 25: 16:0-18:2-DGDG->16:0-18:3-DGDG
Inputs: 16:0-18:2-DGDG
Outputs: 16:0-18:3-DGDG
Compartment: cytosol
Catalysed by: PITA_000007413-RA, omega-3 fatty acid desaturase activity (EC 1.14.99)

Participating genes (4): PITA_000007413-RA, PITA_000012452-RA, PITA_000023105-RA, PITA_000027912-RA

Name of the pathway: Glycolipid desaturation
Plant Reactome R-PTA-1119300

Part of: Fatty acid and lipid metabolism